L-kynurenine degradation in Aspergillus ibericus CBS 121593

Class: Amino-acid degradation. Proteins placed by automatic annotation (unreviewed entries).

Sub-pathway: L-alanine and anthranilate from L-kynurenine
Step 1 of 1: kynureninase (EC 3.7.1.3). Genes: BNA5 (BO80DRAFT_422467, A0A395H998)
  L-kynurenine + H2O = anthranilate + L-alanine + H(+) [RHEA:16813]
  3-hydroxy-L-kynurenine + H2O = 3-hydroxyanthranilate + L-alanine + H(+) [RHEA:25143]
Step 1 of 1: kynureninase (EC 3.7.1.3). Genes: BNA5 (BO80DRAFT_384324, A0A395GWC2)
  3-hydroxy-L-kynurenine + H2O = 3-hydroxyanthranilate + L-alanine + H(+) [RHEA:25143]
  L-kynurenine + H2O = anthranilate + L-alanine + H(+) [RHEA:16813]
